L-tyrosine biosynthesis in Agromyces protaetiae

Class: Amino-acid biosynthesis. Proteins placed by automatic annotation (unreviewed entries).

Sub-pathway: (4-hydroxyphenyl)pyruvate from prephenate (NAD(+) route)
Step 1 of 1: prephenate dehydrogenase (EC 1.3.1.12). Genes: ET445_13980 (A0A4P6FDI2)
  prephenate + NAD(+) = 3-(4-hydroxyphenyl)pyruvate + CO2 + NADH [RHEA:13869]
